A KEGG organism pathway
Organism: Helicobacter apodemus (Prokaryotes > Bacteria > Campylobacterota > Helicobacter)
Projected from a reference pathway through KEGG orthologs, so not all of it need apply to this organism.

## Reaction sequence 1
1. GDP-mannose => GDP-4-dehydro-6-deoxy-D-mannose. GDP-mannose <=> GDP-4-dehydro-6-deoxy-D-mannose + H2O (R00888, EC 4.2.1.47). Catalysed by GDPmannose 4,6-dehydratase: gmd (CDV25_00545).
2. GDP-4-dehydro-6-deoxy-D-mannose => GDP-L-fucose. GDP-L-fucose + NADP+ <=> GDP-4-dehydro-6-deoxy-D-mannose + NADPH + H+ (R05692, EC 1.1.1.271). Catalysed by GDP-L-fucose synthase: CDV25_00565.

## Reaction sequence 2
1. UDP-N-acetyl-alpha-D-glucosamine <=> UDP-N-acetyl-D-mannosamine (R00420, EC 5.1.3.14). Catalysed by UDP-N-acetylglucosamine 2-epimerase (non-hydrolysing): CDV25_02455.
2. UDP-N-acetyl-D-mannosamine => UDP-N-acetyl-D-mannosaminouronate. UDP-N-acetyl-D-mannosamine + 2 NAD+ + H2O <=> UDP-N-acetyl-D-mannosaminouronate + 2 NADH + 2 H+ (R03317, EC 1.1.1.336). Catalysed by UDP-N-acetyl-D-mannosaminuronic acid dehydrogenase: CDV25_02450.

## Reaction sequence 3 (genes listed for only part of it)
1. UDP-N-acetyl-alpha-D-glucosamine => UDP-2-acetamido-2,6-dideoxy-beta-L-arabino-hexos-4-ulose. UDP-N-acetyl-alpha-D-glucosamine <=> UDP-2-acetamido-2,6-dideoxy-beta-L-arabino-hexos-4-ulose + H2O (R09697, EC 4.2.1.115). Catalysed by UDP-N-acetylglucosamine 4,6-dehydratase: pseB (CDV25_00830).
2. UDP-2-acetamido-2,6-dideoxy-beta-L-arabino-hexos-4-ulose => UDP-4-amino-4,6-dideoxy-N-acetyl-beta-L-altrosamine. Reaction R09825. No gene is listed for this step.
3. UDP-4-amino-4,6-dideoxy-N-acetyl-beta-L-altrosamine => UDP-2,4-bis(acetamido)-2,4,6-trideoxy-beta-L-altropyranose. UDP-4-amino-4,6-dideoxy-N-acetyl-beta-L-altrosamine + Acetyl-CoA <=> UDP-2,4-bis(acetamido)-2,4,6-trideoxy-beta-L-altropyranose + CoA (R09842, EC 2.3.1.202). Catalysed by UDP-4-amino-4,6-dideoxy-N-acetyl-beta-L-altrosamine N-acetyltransferase: pseH (CDV25_00755), pseH (CDV25_00765).
4. UDP-2,4-bis(acetamido)-2,4,6-trideoxy-beta-L-altropyranose => 2,4-Bis(acetamido)-2,4,6-trideoxy-beta-L-altropyranose. UDP-2,4-bis(acetamido)-2,4,6-trideoxy-beta-L-altropyranose + H2O <=> 2,4-Bis(acetamido)-2,4,6-trideoxy-beta-L-altropyranose + UDP (R09834, EC 3.6.1.57). Catalysed by UDP-2,4-diacetamido-2,4,6-trideoxy-beta-L-altropyranose hydrolase: CDV25_01895.
5. 2,4-Bis(acetamido)-2,4,6-trideoxy-beta-L-altropyranose => Pseudaminic acid. 2,4-Bis(acetamido)-2,4,6-trideoxy-beta-L-altropyranose + Phosphoenolpyruvate + H2O <=> Pseudaminic acid + Orthophosphate (R09841, EC 2.5.1.97). Catalysed by pseudaminic acid synthase: pseI (CDV25_07195).
6. Pseudaminic acid => CMP-pseudaminic acid. Pseudaminic acid + CTP <=> CMP-pseudaminic acid + Diphosphate (R09843, EC 2.7.7.81). Catalysed by pseudaminic acid cytidylyltransferase: pseF (CDV25_00840).

## Reaction sequence 4 (genes listed for only part of it)
1. UDP-N-acetyl-alpha-D-glucosamine => UDP-N-acetyl-2-amino-2-deoxy-D-glucuronate. UDP-N-acetyl-alpha-D-glucosamine + 2 NAD+ + H2O <=> UDP-N-acetyl-2-amino-2-deoxy-D-glucuronate + 2 NADH + 2 H+ (R00421, EC 1.1.1.136). Catalysed by UDP-N-acetyl-D-glucosamine/UDP-N-acetyl-D-galactosamine dehydrogenase: CDV25_06175.
2. UDP-N-acetyl-2-amino-2-deoxy-D-glucuronate => UDP-2-acetamido-2-deoxy-alpha-D-ribo-hex-3-uluronate. UDP-N-acetyl-2-amino-2-deoxy-D-glucuronate + NAD+ <=> UDP-2-acetamido-2-deoxy-alpha-D-ribo-hex-3-uluronate + NADH + H+ (R10140, EC 1.1.1.335). Catalysed by UDP-N-acetyl-2-amino-2-deoxyglucuronate dehydrogenase: CDV25_01305; UDP-N-acetyl-2-amino-2-deoxyglucuronate dehydrogenase: CDV25_01335.
3. UDP-2-acetamido-2-deoxy-alpha-D-ribo-hex-3-uluronate => UDP-2-acetamido-3-amino-2,3-dideoxy-alpha-D-glucuronate. UDP-2-acetamido-2-deoxy-alpha-D-ribo-hex-3-uluronate + L-Glutamate <=> UDP-2-acetamido-3-amino-2,3-dideoxy-alpha-D-glucuronate + 2-Oxoglutarate (R10141, EC 2.6.1.98). Catalysed by UDP-2-acetamido-2-deoxy-ribo-hexuluronate aminotransferase: CDV25_01315.
4. UDP-2-acetamido-3-amino-2,3-dideoxy-alpha-D-glucuronate => UDP-2,3-diacetamido-2,3-dideoxy-alpha-D-glucuronate. Acetyl-CoA + UDP-2-acetamido-3-amino-2,3-dideoxy-alpha-D-glucuronate <=> CoA + UDP-2,3-diacetamido-2,3-dideoxy-alpha-D-glucuronate (R10100, EC 2.3.1.201). Catalysed by UDP-2-acetamido-3-amino-2,3-dideoxy-glucuronate N-acetyltransferase: CDV25_01310, CDV25_08050.
5. UDP-2,3-diacetamido-2,3-dideoxy-alpha-D-glucuronate => UDP-2,3-diacetamido-2,3-dideoxy-alpha-D-mannuronate. Reaction R09600. No gene is listed for this step.

## Reaction sequence 5 (genes listed for only part of it)
1. D-Glucose 1-phosphate => dTDP-glucose. dTTP + D-Glucose 1-phosphate <=> Diphosphate + dTDP-glucose (R02328, EC 2.7.7.24). Catalysed by glucose-1-phosphate thymidylyltransferase: rfbA (CDV25_08025).
2. dTDP-glucose => dTDP-4-oxo-6-deoxy-D-glucose. dTDP-glucose <=> dTDP-4-oxo-6-deoxy-D-glucose + H2O (R06513, EC 4.2.1.46). Catalysed by dTDP-glucose 4,6-dehydratase: rfbB (CDV25_08030).
3. dTDP-4-oxo-6-deoxy-D-glucose <=> dTDP-4-dehydro-beta-L-rhamnose (R06514, EC 5.1.3.13). Catalysed by dTDP-4-dehydrorhamnose 3,5-epimerase: CDV25_00570.
4. dTDP-4-dehydro-beta-L-rhamnose => dTDP-L-rhamnose. Reaction R02777. No gene is listed for this step.

## Reaction sequence 6 (genes listed for only part of it)
1. D-Fructose 6-phosphate => D-Mannose 6-phosphate. Reaction R00772. No gene is listed for this step.
2. D-Mannose 6-phosphate <=> D-Mannose 1-phosphate (R01818, EC 5.4.2.8). Catalysed by phosphomannomutase / phosphoglucomutase: CDV25_01040.
3. D-Mannose 1-phosphate <=> GDP-mannose. GTP + D-Mannose 1-phosphate <=> Diphosphate + GDP-mannose (R00885, EC 2.7.7.13). Catalysed by mannose-1-phosphate guanylyltransferase: CDV25_00540.
4. GDP-mannose => GDP-4-dehydro-6-deoxy-D-mannose. Reaction R00888 (gmd), as in step 1 of reaction sequence 1.
5. GDP-4-dehydro-6-deoxy-D-mannose => GDP-4-amino-4,6-dideoxy-alpha-D-mannose. GDP-4-amino-4,6-dideoxy-alpha-D-mannose + 2-Oxoglutarate <=> GDP-4-dehydro-6-deoxy-D-mannose + L-Glutamate (R10460, EC 2.6.1.102). Catalysed by perosamine synthetase: CDV25_01125, CDV25_00590.

## Further reactions
- UDP-glucose => UDP-glucuronate. UDP-glucose + H2O + 2 NAD+ <=> UDP-glucuronate + 2 NADH + 2 H+ (R00286, EC 1.1.1.22). Catalysed by UDPglucose 6-dehydrogenase: CDV25_02775.
- CDP-4-dehydro-6-deoxy-D-glucose => CDP-4-dehydro-3,6-dideoxy-D-glucose. CDP-4-dehydro-3,6-dideoxy-D-glucose + NAD+ + H2O <=> CDP-4-dehydro-6-deoxy-D-glucose + NADH + H+ (R03391, EC 1.17.1.1). Catalysed by CDP-4-dehydro-6-deoxyglucose reductase, E1: CDV25_00555.
- CDP-4-dehydro-6-deoxy-D-glucose => CDP-4-dehydro-3,6-dideoxy-D-glucose. CDP-4-dehydro-3,6-dideoxy-D-glucose + NADP+ + H2O <=> CDP-4-dehydro-6-deoxy-D-glucose + NADPH + H+ (R03392, EC 1.17.1.1). Catalysed by CDP-4-dehydro-6-deoxyglucose reductase, E1: CDV25_00555.
- UDP-N-acetyl-D-galactosamine => UDP-N-acetyl-D-galactosaminuronic acid. UDP-N-acetyl-D-galactosamine + 2 NAD+ + H2O <=> UDP-N-acetyl-D-galactosaminuronic acid + 2 NADH + 2 H+ (R06894, EC 1.1.1.-). Catalysed by UDP-N-acetyl-D-glucosamine/UDP-N-acetyl-D-galactosamine dehydrogenase: CDV25_06175.
- D-Glucose 1-phosphate <=> UDP-glucose. UTP + D-Glucose 1-phosphate <=> Diphosphate + UDP-glucose (R00289, EC 2.7.7.9). Catalysed by UTP--glucose-1-phosphate uridylyltransferase: galU (CDV25_04070).
- N-Acetyl-alpha-D-glucosamine 1-phosphate => UDP-N-acetyl-alpha-D-glucosamine. UTP + N-Acetyl-alpha-D-glucosamine 1-phosphate <=> Diphosphate + UDP-N-acetyl-alpha-D-glucosamine (R00416, EC 2.7.7.23). Catalysed by bifunctional UDP-N-acetylglucosamine pyrophosphorylase / glucosamine-1-phosphate N-acetyltransferase: glmU (CDV25_01925).

## Other genes on the map
- galE (CDV25_09330): UDP-glucose 4-epimerase GalE [K01784; EC 5.1.3.2]
- CDV25_05420: NAD-dependent epimerase [K08679; EC 5.1.3.6]

## Compounds on the reference map, across all species
UDP-glucose; UDP-N-acetyl-alpha-D-glucosamine; UDP-alpha-D-galactose; D-Fructose 6-phosphate; GDP-mannose; D-Glucose 1-phosphate; CMP-N-acetylneuraminate; UDP-glucuronate; UDP-N-acetyl-D-galactosamine; N-Acetylneuraminate; D-Mannose 6-phosphate; GDP-L-fucose; CDP-glucose; UDP-D-galacturonate; D-Mannose 1-phosphate; N-Acetyl-D-mannosamine; dTDP-4-dehydro-beta-L-rhamnose; dTDP-glucose; UDP-N-acetyl-D-mannosamine; CDP-4-dehydro-6-deoxy-D-glucose; GDP-4-dehydro-6-deoxy-D-mannose; CDP-abequose; UDP-L-iduronate; GDP-6-deoxy-D-talose; GDP-6-deoxy-D-mannose; dTDP-6-deoxy-beta-L-talose; dTDP-L-rhamnose; CDP-3,6-dideoxy-D-glucose; CDP-3,6-dideoxy-D-mannose; UDP-alpha-D-galactofuranose; dTDP-4-amino-4,6-dideoxy-D-glucose; CDP-4-dehydro-3,6-dideoxy-D-glucose; dTDP-4-amino-4,6-dideoxy-D-galactose; N-Acetyl-alpha-D-glucosamine 1-phosphate; UDP-N-acetyl-2-amino-2-deoxy-D-glucuronate; UDP-2-acetamido-4-dehydro-2,6-dideoxyglucose; UDP-2-acetamido-4-amino-2,4,6-trideoxy-alpha-D-glucose; dTDP-4-acetamido-4,6-dideoxy-D-glucose; UDP-N-acetyl-D-mannosaminouronate; dTDP-D-fucose; dTDP-4-oxo-6-deoxy-D-glucose; dTDP-3-oxo-6-deoxy-D-glucose; dTDP-3-amino-3,6-dideoxy-D-glucose; UDP-N-acetyl-D-galactosaminuronic acid; CDP-4-dehydro-3,6-dideoxy-D-glucose epimer; CDP-ascarylose; UDP-2,3-diacetamido-2,3-dideoxy-alpha-D-glucuronate; UDP-2,3-diacetamido-2,3-dideoxy-alpha-D-mannuronate; UDP-2-acetamido-2,6-dideoxy-beta-L-arabino-hexos-4-ulose; dTDP-3-amino-3,6-dideoxy-alpha-D-galactopyranose; dTDP-3-dehydro-6-deoxy-alpha-D-galactopyranose; UDP-4-amino-4,6-dideoxy-N-acetyl-beta-L-altrosamine; UDP-2,4-bis(acetamido)-2,4,6-trideoxy-beta-L-altropyranose; 2,4-Bis(acetamido)-2,4,6-trideoxy-beta-L-altropyranose; Pseudaminic acid; CMP-pseudaminic acid; dTDP-3-acetamido-3,6-dideoxy-alpha-D-galactopyranose; UDP-2-acetamido-3-amino-2,3-dideoxy-alpha-D-glucuronate; UDP-2-acetamido-2-deoxy-alpha-D-ribo-hex-3-uluronate; dTDP-4-acetamido-4,6-dideoxy-alpha-D-galactose; GDP-4-dehydro-3,6-dideoxy-alpha-D-mannose; GDP-beta-L-colitose; GDP-4-amino-4,6-dideoxy-alpha-D-mannose; GDP-4-acetamido-4,6-dideoxy-alpha-D-mannose; dTDP-alpha-D-fucofuranose; UDP-2-acetamido-2,6-dideoxy-beta-L-talose; UDP-2-acetamido-2,6-dideoxy-beta-L-lyxo-4-hexulose; UDP-N-acetyl-beta-L-fucosamine; UDP-2-acetamido-2-deoxy-alpha-D-galacturonamide; UDP-2,3-dideoxy-2-acetamido-3-acetamidino-alpha-D-mannuronic acid; UDP-2-acetamido-4-(D-alanylamino)-2,4,6-trideoxy-alpha-D-glucopyranose; UDP-2-acetamido-4-(D-alanylamino)-2,4,6-trideoxy-alpha-D-mannopyranose; 2-Acetamido-4-(D-alanylamino)-2,4,6-trideoxy-D-mannopyranose; 5-N-Acetyl-7-N-(D-alanyl)-legionaminic acid; CMP-5-N-acetyl-7-N-(D-alanyl)-legionaminic acid; UDP-2,4-diacetamido-2,4,6-trideoxy-beta-L-idose; UDP-2,4-diacetamido-2,4,6-trideoxy-beta-L-gulose; 2,4-Diacetamido-2,4,6-trideoxy-beta-L-gulose; 5,7-Diacetamido-3,5,7,9-tetradeoxy-L-glycero-D-galacto-non-2-ulosonic acid; CMP-5,7-diacetamido-3,5,7,9-tetradeoxy-L-glycero-D-galacto-non-2-ulosonic acid; dTDP-3-acetamido-3,6-dideoxy-alpha-D-glucose; UDP-2-acetamido-2,6-dideoxy-beta-L-mannose; UDP-2-acetamido-2,6-dideoxy-beta-L-glucose; UDP-2-acetamido-2,6-dideoxy-alpha-D-galactose; UDP-2-acetamido-2,6-dideoxy-alpha-D-glucose; UDP-2,6-dideoxy-2-acetamidino-beta-L-galactose; UDP-4-amino-4,6-dideoxy-N-acetyl-beta-L-idosamine; GDP-N-formyl-alpha-D-perosamine; UDP-2-acetamido-4-amino-2,4,6-trideoxy-D-galactose; UDP-2-acetamido-2-deoxy-L-altruronic acid

This pathway is O-Antigen nucleotide sugar biosynthesis - Helicobacter apodemus.
KEGG pathway had00541
Class: Metabolism > Glycan biosynthesis and metabolism

The O-antigen is a repetitive glycan polymer with a repeat unit of two to six sugar residues, and comprises the outermost and immunogenic domain of the lipopolysaccharide (map00540). Most of the sugar residues are derived from nucleotide sugars and the genes for their biosynthesis seem to be well conserved among Gram-negative bacterial species. They include UDP-sugars synthesized from Glc-1P via UDP-Glc or from GlcNAc-1P via UDP-GlcNAc, GDP-sugars synthesized from Fru-6P via GDP-Man, and dTDP-sugars and CDP-sugars synthesized from Glc-1P via dTDP-Glc and CDP-Glc, respectively. CMP-sugars are also synthesized from UDP-GlcNAc. The O-antigen nucleotide sugar biosynthesis genes often form gene clusters with glycosyltransferase genes and other processing genes such as for translocation and polymerization.

## Modules complete in this genome
- ADP-LDmanHep biosynthesis, sedoheptulose-7P => ADP-LDmanHep (M00064)
- GDP-L-Fuc biosynthesis, GDP-Man => GDP-L-Fuc (M01016)
- UDP-ManNAcA biosynthesis, UDP-GlcNAc => UDP-ManNAcA (M01014)

## Related pathways
- Amino sugar and nucleotide sugar metabolism
